Pathway: Sulfur metabolism - Alistipes senegalensis
KEGG pathway asen00920
Organism: Alistipes senegalensis (Prokaryotes > Bacteria > Bacteroidota > Alistipes)
The steps and any description are KEGG's general ones. This genome's genes are matched to them by orthology.
Only part of this genome's gene assignments is listed here.
Class: Metabolism > Energy metabolism

## Cysteine biosynthesis, serine => cysteine (module M00021, complete in this genome)
(1) L-Serine => O-Acetyl-L-serine. L-Serine + Acetyl-CoA <=> O-Acetyl-L-serine + CoA (R00586, EC 2.3.1.30). Catalysed by serine O-acetyltransferase: NQ519_09870.
(2) O-Acetyl-L-serine + Hydrogen sulfide => L-Cysteine. O-Acetyl-L-serine + Hydrogen sulfide <=> L-Cysteine + Acetate (R00897, EC 2.5.1.47). Catalysed by cysteine synthase: cysK (NQ519_09865).

## Further reactions
  3'-Phosphoadenylyl sulfate => Adenylyl sulfate. 3'-Phosphoadenylyl sulfate + H2O <=> Adenylyl sulfate + Orthophosphate (R00508, EC 3.1.3.7). Catalysed by bifunctional oligoribonuclease and PAP phosphatase NrnA: NQ519_06325.
  L-Homoserine => O-Succinyl-L-homoserine. Succinyl-CoA + L-Homoserine <=> CoA + O-Succinyl-L-homoserine (R01777, EC 2.3.1.46). Catalysed by homoserine O-acetyltransferase/O-succinyltransferase: metX (NQ519_15920).

## Modules complete in this genome
  Cysteine biosynthesis, serine => cysteine (M00021)
